Clusters of the STRING functional association network
Organism: Leuconostoc mesenteroides
Each line gives the genes, then the name.

APE76635.1, APE76636.1, thiW, APE76643.1, APE76644.1 -> Mixed, incl. Acid-thiol ligase activity, and NADP oxidoreductase coenzyme F420-dependent
xylA, xylB_1, xynB, araA, araD, ARA02_08915, APE77416.1, araD-2, ulaE, ulaD, ulaB, ulaA, cmtB, ulaG -> Ascorbate and aldarate metabolism, and Xylose metabolism
ulaE, ulaD, ulaB, ulaA, cmtB, ulaG -> Ascorbate and aldarate metabolism
xylA, xylB_1, xynB, araA, araD, araD-2 -> Pentose and glucuronate interconversions
ccpA_1, degA_1, dedA_1, degA_2, APE76539.1, malL_1, ccpA_4, melR, APE76557.1, araR, ccpA_5, rbsR, ccpA_6, APE76607.1, soxS, araC, adaA -> Periplasmic binding protein-like domain, and Helix_turn_helix, arabinose operon control protein
ccpA_1, degA_1, dedA_1, degA_2, APE76539.1, malL_1, ccpA_4, araR, ccpA_5, rbsR, ccpA_6, APE76607.1 -> Periplasmic binding protein-like domain, and SNARE associated Golgi protein
ccpA_1, degA_2, ccpA_5, rbsR, ccpA_6 -> Periplasmic binding protein-like domain
atpC, atpD, atpG, atpA, atpH, atpF, atpE, atpB -> ATP synthesis
melR, APE76557.1, soxS, araC, adaA -> Helix_turn_helix, arabinose operon control protein
nhaK_1, ccpA_2, APE76248.1, APE76249.1, APE76250.1, iolC, pepN, sph, pepX, pepQ_1, ccpA_3, oatA, emrB_1, APE76293.1, yicL, trmK, APE76487.1, pepT, APE76764.1, APE76765.1, APE76766.1, pepV, pepO, gshAB -> Mixed, incl. Aminopeptidase, and Sodium/hydrogen exchanger family
nhaK_1, ccpA_2, APE76248.1, APE76249.1, APE76250.1, iolC, pepN, sph, pepX, trmK, APE76487.1, pepT, pepV, pepO, gshAB -> Mixed, incl. Aminopeptidase, and FAD binding
pepN, pepX, pepV, pepO, gshAB -> Aminopeptidase, and Dipeptidase activity
nhaK_1, ccpA_2, APE76248.1, APE76249.1, APE76250.1, iolC -> Mixed, incl. Xylose isomerase-like TIM barrel, and Sodium/hydrogen exchanger family
pepQ_1, ccpA_3, oatA, emrB_1, APE76293.1, yicL -> Mixed, incl. EamA-like transporter family, and Sodium/hydrogen exchanger family
rihB_1, APE76409.1, adeC, rihA_1, dkgB_1, APE76507.1, nupG, rihA_2, rihB_2, clcA_1, APE76524.1, apt -> Mixed, incl. Inosine-uridine preferring nucleoside hydrolase, and Adenine metabolic process
rihB_1, adeC, rihA_1, rihB_2, APE76524.1, apt -> Inosine-uridine preferring nucleoside hydrolase, and Adenine metabolic process
dkgB_1, APE76507.1, nupG, rihA_2, clcA_1 -> Mixed, incl. Aldo-keto reductase, and Nucleoside transport
pdxK_1, thiD_1, ecfA1, ecfA2, ecfT_1, truA, APE76018.1, APE76165.1, thiM_1, thiE_1, bioY, panT_1, panT_2, pdxK_2, ykoC, ykoD_1, APE76484.1, ykoE_1, thiM_2, APE76678.1, thiE_2, thiS, moeB, thiG, ARA02_06610, thiN, APE77529.1, APE77096.1, ykoD_2, ykoE_2, tenA, ecfT_2, ARA02_08855, APE77406.1, APE77408.1 -> Mixed, incl. Thiamine metabolic process, and Cobalt transport protein
ecfA1, ecfA2, ecfT_1, truA, APE76018.1, APE76165.1, bioY, panT_1, panT_2, ykoC, ykoD_1, APE76484.1, ykoE_1, APE77529.1, APE77096.1, ykoD_2, ykoE_2, ecfT_2, ARA02_08855, APE77406.1, APE77408.1 -> Mixed, incl. Cobalt transport protein, and ABC transporter, CbiO/EcfA subunit
ecfA1, ecfA2, ecfT_1, truA, APE76018.1, bioY, ykoC, ykoD_1, APE76484.1, ykoE_1, APE77529.1, APE77096.1, ykoD_2, ykoE_2, ecfT_2 -> Mixed, incl. Cobalt transport protein, and ABC transporter, CbiO/EcfA subunit
ykoC, ykoD_1, APE76484.1, ykoE_1, APE77529.1, APE77096.1, ykoD_2, ykoE_2 -> Mixed, incl. ABC-type cobalt transport system, permease component, and Cobalt transport protein
ecfA1, ecfA2, ecfT_1, bioY, ecfT_2 -> ABC transporter, CbiO/EcfA subunit, and Cobalt transport protein
pdxK_1, thiD_1, thiM_1, thiE_1, pdxK_2, thiM_2, APE76678.1, thiE_2, thiS, moeB, thiG, ARA02_06610 -> Thiamine biosynthetic process
thiD_1, thiM_1, thiE_1, thiM_2, thiE_2 -> Thiamine biosynthesis
immR_1, APE75899.1, APE75970.1, bm3R1, ethR, ypjQ_1, yvoA, APE77500.1, APE76522.1, APE76523.1, acrR, ydgH, ARA02_03955, APE76573.1, APE76590.1, APE76591.1, APE76592.1, APE76593.1, APE76654.1, ARA02_04715, APE76669.1, dinB_1, APE76671.1, APE76672.1, APE76679.1, APE76680.1, tetA_1, APE76835.1, APE76845.1, ARA02_05730, APE76851.1, APE76971.1, APE76972.1, APE77526.1, APE77081.1, nnrD, APE77319.1, emrB_4, coaA, helD, APE77323.1, APE77324.1, APE77325.1, APE77326.1, APE77330.1, APE77331.1, APE77332.1, pepQ_2, yvdT_1, yvdT_2, immR_2, APE77473.1 -> Mixed, incl. Helix-turn-helix XRE-family like proteins, and Bacterial regulatory proteins, tetR family
immR_1, APE75899.1, APE75970.1, bm3R1, APE77500.1, APE76522.1, APE76523.1, acrR, ydgH, ARA02_03955, APE76573.1, APE76590.1, APE76591.1, APE76592.1, APE76593.1, APE76654.1, tetA_1, APE76835.1, APE76845.1, ARA02_05730, APE76851.1, APE76971.1, APE76972.1, APE77526.1, APE77319.1, emrB_4, coaA, helD, APE77323.1, APE77324.1, APE77325.1, APE77326.1, APE77330.1, APE77331.1, APE77332.1, pepQ_2, yvdT_1, yvdT_2, immR_2, APE77473.1 -> Mixed, incl. Helix-turn-helix XRE-family like proteins, and Bacterial regulatory proteins, tetR family
APE75970.1, bm3R1, APE77500.1, APE76522.1, APE76523.1, acrR, ydgH, ARA02_03955, APE76573.1, APE76590.1, APE76591.1, APE76592.1, APE76593.1, APE76654.1, tetA_1, APE76835.1, APE76845.1, ARA02_05730, APE76851.1, APE76971.1, APE76972.1, APE77526.1, APE77319.1, emrB_4, coaA, helD, APE77323.1, APE77324.1, APE77325.1, yvdT_2 -> Mostly uncharacterized, incl. Bacterial regulatory proteins, tetR family, and Cation efflux family
APE75970.1, bm3R1, acrR, ydgH, ARA02_03955, APE76573.1, APE76590.1, APE76591.1, APE76592.1, APE76593.1, APE76654.1, tetA_1, APE76835.1, ARA02_05730, APE76851.1, APE76971.1, APE76972.1, APE77526.1, yvdT_2 -> Mixed, incl. Bacterial regulatory proteins, tetR family, and Glycosyl hydrolase family 70
APE75970.1, bm3R1, ARA02_03955, APE76573.1, APE76654.1, tetA_1, APE76835.1, ARA02_05730, APE76851.1, APE76971.1, APE76972.1, APE77526.1 -> Mixed, incl. Glycosyl hydrolase family 70, and FAD binding
APE75970.1, bm3R1, ARA02_03955, APE76654.1, tetA_1, APE76835.1 -> Mixed, incl. FAD binding, and Cation efflux family
greA, dinG, rpoZ, rpoC, rpoB -> RNA polymerase, and Enzyme binding
acrR, ydgH, APE76590.1, APE76591.1, APE76592.1, APE76593.1, yvdT_2 -> Mixed, incl. Transcriptional regulator C-terminal region, and MMPL family
APE77319.1, emrB_4, coaA, helD, APE77323.1, APE77324.1, APE77325.1 -> Mixed, incl. AAA domain, and Cation efflux family
immR_1, APE75899.1, APE77326.1, APE77330.1, APE77331.1, APE77332.1, pepQ_2, yvdT_1, immR_2, APE77473.1 -> Helix-turn-helix XRE-family like proteins, and Acetyltransferase (GNAT) domain
immR_1, APE77330.1, APE77332.1, immR_2, APE77473.1 -> Helix-turn-helix XRE-family like proteins
APE76669.1, dinB_1, APE76671.1, APE76672.1, APE77081.1, nnrD -> Mixed, incl. Carbohydrate kinase, and IMS family HHH motif
ytgP_2, APE76608.1, APE76609.1, APE76610.1, APE76611.1, APE76612.1, APE76613.1, APE76614.1, APE76615.1, fabG_2, APE76617.1, naiP_1, APE76620.1, yusV, APE76622.1, hmpT_2, APE76739.1, APE76740.1, APE76741.1, APE76742.1, APE76743.1, APE76744.1, asa1, APE76771.1, APE76772.1, qmcA, APE76774.1, coaBC, APE76776.1, bsr, APE76842.1, APE76843.1, yhgF, APE77003.1, yhaH, APE77211.1, gtfC_4, ARA02_08495, ydaF_3, APE77343.1, APE77538.1, aadR_1 -> Mostly uncharacterized, incl. Peptidase activity, and Ribonucleoside metabolic process
ytgP_2, APE76608.1, APE76609.1, APE76610.1, APE76611.1, APE76612.1, APE76613.1, APE76614.1, APE76615.1, fabG_2, APE76617.1, naiP_1, APE76620.1, yusV, APE76622.1, hmpT_2, bsr, APE76842.1, APE76843.1, yhaH, gtfC_4, ARA02_08495, ydaF_3, APE77343.1, APE77538.1, aadR_1 -> Mostly uncharacterized, incl. Ribonucleoside metabolic process, and Protein modification process
ytgP_2, APE76608.1, APE76609.1, APE76610.1, APE76611.1, APE76612.1, APE76613.1, APE76614.1, APE76615.1, fabG_2, APE76617.1, naiP_1, APE76620.1, yusV, APE76622.1, hmpT_2, yhaH, gtfC_4, aadR_1 -> Mostly uncharacterized, incl. Metal ion transport, and Submerged biofilm formation
ytgP_2, APE76608.1, APE76609.1, APE76610.1, APE76611.1, APE76612.1, APE76613.1, APE76614.1, APE76615.1, fabG_2, APE76617.1, naiP_1, aadR_1 -> Mostly uncharacterized, incl. Submerged biofilm formation, and Major facilitator superfamily
